MapMan bin: Vesicle trafficking > endocytic trafficking
Species: Anthoceros agrestis
Database: MapMan bin assignment (PLAZA 5.0)
Identifier: 22.4
Parent bin: Vesicle trafficking
Child terms with annotated genes: Vesicle trafficking > endocytic trafficking > ESCRT-mediated sorting (23); Vesicle trafficking > endocytic trafficking > Retromer-mediated protein recycling (8); Vesicle trafficking > endocytic trafficking > ubiquitylated cargo adaptation (5); Vesicle trafficking > endocytic trafficking > endocytic recycling (1)

Vesicle trafficking > endocytic trafficking > ESCRT-mediated sorting (23):
- AagrBONN_evm.TU.Sc2ySwM_117.426
- AagrBONN_evm.TU.Sc2ySwM_117.1300
- AagrBONN_evm.TU.Sc2ySwM_228.3779
- AagrBONN_evm.TU.Sc2ySwM_368.1035
- AagrBONN_evm.TU.Sc2ySwM_228.4795
- AagrBONN_evm.TU.Sc2ySwM_368.1760
- AagrBONN_evm.TU.Sc2ySwM_362.2861
- AagrBONN_evm.TU.Sc2ySwM_117.2591
- AagrBONN_evm.TU.Sc2ySwM_228.1874
- AagrBONN_evm.TU.Sc2ySwM_368.224
- AagrBONN_evm.TU.Sc2ySwM_362.2683
- AagrBONN_evm.TU.Sc2ySwM_228.5837
- AagrBONN_evm.TU.Sc2ySwM_368.2476
- AagrBONN_evm.TU.Sc2ySwM_368.1214
- AagrBONN_evm.TU.Sc2ySwM_228.3662
- AagrBONN_evm.TU.Sc2ySwM_344.2534
- AagrBONN_evm.TU.Sc2ySwM_369.549
- AagrBONN_evm.TU.Sc2ySwM_362.1150
- AagrBONN_evm.TU.Sc2ySwM_117.675
- AagrBONN_evm.TU.Sc2ySwM_228.646
- AagrBONN_evm.TU.Sc2ySwM_369.516
- AagrBONN_evm.TU.Sc2ySwM_228.2425
- AagrBONN_evm.TU.Sc2ySwM_228.2325

Vesicle trafficking > endocytic trafficking > Retromer-mediated protein recycling (8):
AagrBONN_evm.TU.Sc2ySwM_368.1596, AagrBONN_evm.TU.Sc2ySwM_362.2636, AagrBONN_evm.TU.Sc2ySwM_368.2417, AagrBONN_evm.TU.Sc2ySwM_228.448, AagrBONN_evm.TU.Sc2ySwM_362.1273, AagrBONN_evm.TU.Sc2ySwM_228.5103, AagrBONN_evm.TU.Sc2ySwM_344.2286, AagrBONN_evm.TU.Sc2ySwM_344.2644

Vesicle trafficking > endocytic trafficking > ubiquitylated cargo adaptation (5):
AagrBONN_evm.TU.Sc2ySwM_369.470__471, AagrBONN_evm.TU.Sc2ySwM_368.1359, AagrBONN_evm.TU.Sc2ySwM_368.1196, AagrBONN_evm.TU.Sc2ySwM_369.469, AagrBONN_evm.TU.Sc2ySwM_340.388

Vesicle trafficking > endocytic trafficking > endocytic recycling (1):
- AagrBONN_evm.TU.Sc2ySwM_117.147
